Sphingolipid metabolism - Kosmotoga olearia
KEGG pathway kol00600
Organism: Kosmotoga olearia (Prokaryotes > Bacteria > Thermotogota > Kosmotoga)
Projected from a reference pathway through KEGG orthologs, so not all of it need apply to this organism.
Class: Metabolism > Lipid metabolism

[Reactions]
Digalactosylceramide => Galactosylceramide. Digalactosylceramide + H2O <=> Galactosylceramide + D-Galactose (R04019, EC 3.2.1.22). Catalysed by alpha-galactosidase: Kole_0522.
alpha-D-Galactosyl-(1->4)-beta-D-galactosyl-(1->4)-beta-D-glucosyl-(1<->1)-ceramide => Lactosylceramide. alpha-D-Galactosyl-(1->4)-beta-D-galactosyl-(1->4)-beta-D-glucosyl-(1<->1)-ceramide + H2O <=> D-Galactose + Lactosylceramide (R03618, EC 3.2.1.22). Catalysed by alpha-galactosidase: Kole_0522.
